# Tryptophan metabolism - Staphylococcus halotolerans
KEGG pathway stam00380
Organism: Staphylococcus halotolerans (Prokaryotes > Bacteria > Bacilli > Staphylococcus)
Projected from a reference pathway through KEGG orthologs, so not all of it need apply to this organism.
Only part of this genome's gene assignments is listed here.
Class: Metabolism > Amino acid metabolism

Reactions:
2-Oxoadipate => Glutaryl-CoA. 2-Oxoadipate + CoA + NAD+ <=> Glutaryl-CoA + CO2 + NADH + H+ (R01933, EC 1.2.1.-). Catalysed by dihydrolipoyl dehydrogenase: lpdA (AAB980_004235); 2-oxoglutarate dehydrogenase E2 component (dihydrolipoamide succinyltransferase): sucB (AAB980_002615).
